# Pantothenate and CoA biosynthesis - Candidatus Caldarchaeum subterraneum
KEGG pathway csu00770
Organism: Candidatus Caldarchaeum subterraneum (Prokaryotes > Archaea > Nitrososphaerota > Caldarchaeum)
Projected from a reference pathway through KEGG orthologs, so not all of it need apply to this organism.
Class: Metabolism > Metabolism of cofactors and vitamins

Reactions
  (R)-Pantoate => (R)-4-Phosphopantoate. ATP + (R)-Pantoate <=> ADP + (R)-4-Phosphopantoate (R09378, EC 2.7.1.169). Catalysed by pantoate kinase: CSUB_C0904.
  Pantetheine 4'-phosphate <=> Dephospho-CoA. ATP + Pantetheine 4'-phosphate <=> Diphosphate + Dephospho-CoA (R03035, EC 2.7.7.3). Catalysed by pantetheine-phosphate adenylyltransferase: CSUB_C0769.
  Dephospho-CoA => CoA. GTP + Dephospho-CoA <=> GDP + CoA (R12608, EC 2.7.1.237). Catalysed by GTP-dependent dephospho-CoA kinase: CSUB_C0436.
  L-Valine <=> 3-Methyl-2-oxobutanoic acid. L-Valine + 2-Oxoglutarate <=> 3-Methyl-2-oxobutanoic acid + L-Glutamate (R01214, EC 2.6.1.42). Catalysed by branched-chain amino acid aminotransferase: CSUB_C1252.
  Pyruvate => (S)-2-Acetolactate. (S)-2-Acetolactate + CO2 <=> 2 Pyruvate (R00226, EC 2.2.1.6). Catalysed by acetolactate synthase I/II/III large subunit: CSUB_C0816, CSUB_C1740.
  (S)-2-Acetolactate => (R)-2,3-Dihydroxy-3-methylbutanoate. (R)-2,3-Dihydroxy-3-methylbutanoate + NADP+ <=> (S)-2-Acetolactate + NADPH + H+ (R04439, EC 1.1.1.86). Catalysed by ketol-acid reductoisomerase: CSUB_C0814.
  (R)-2,3-Dihydroxy-3-methylbutanoate => 3-Methyl-2-oxobutanoic acid. (R)-2,3-Dihydroxy-3-methylbutanoate <=> 3-Methyl-2-oxobutanoic acid + H2O (R04441, EC 4.2.1.9). Catalysed by dihydroxy-acid dehydratase: CSUB_C0128.
  5,6-Dihydrouracil => 3-Ureidopropionate. 5,6-Dihydrouracil + H2O <=> 3-Ureidopropionate (R02269, EC 3.5.2.2). Catalysed by dihydropyrimidinase: CSUB_C0422.
